L-isoleucine biosynthesis in Sulfurimonas sediminis

Class: Amino-acid biosynthesis. Proteins placed by automatic annotation (unreviewed entries).

Sub-pathway: 2-oxobutanoate from L-threonine
Step 1 of 1: L-serine ammonia-lyase (EC 4.3.1.17). Genes: FJR45_06810 (A0A7M1B1M4)
  L-serine = pyruvate + NH4(+) [RHEA:19169]

Sub-pathway: L-isoleucine from 2-oxobutanoate
Step 1 of 4: acetolactate synthase (EC 2.2.1.6). Genes: ilvN (FJR45_06795, A0A7M1B1R3), FJR45_06800 (A0A7M1B219)
  2 pyruvate + H(+) = (2S)-2-acetolactate + CO2 [RHEA:25249]
Step 2 of 4: ketol-acid reductoisomerase (NADP(+)) (EC 1.1.1.86); ketol-acid reductoisomerase [NAD(P)(+)] (EC 1.1.1.383). Genes: ilvC (FJR45_09460, A0A7M1B329)
  (2R)-2,3-dihydroxy-3-methylbutanoate + NADP(+) = (2S)-2-acetolactate + NADPH + H(+) [RHEA:22068]
  (2R,3R)-2,3-dihydroxy-3-methylpentanoate + NADP(+) = (S)-2-ethyl-2-hydroxy-3-oxobutanoate + NADPH + H(+) [RHEA:13493]
Step 3 of 4: dihydroxy-acid dehydratase (EC 4.2.1.9). Genes: ilvD (FJR45_11320, A0A7M1B459)
  (2R)-2,3-dihydroxy-3-methylbutanoate = 3-methyl-2-oxobutanoate + H2O [RHEA:24809]
  (2R,3R)-2,3-dihydroxy-3-methylpentanoate = (S)-3-methyl-2-oxopentanoate + H2O [RHEA:27694]
Step 4 of 4: branched-chain-amino-acid transaminase (EC 2.6.1.42). Genes: ilvE (FJR45_10535, A0A7M1B3P0)
  L-isoleucine + 2-oxoglutarate = (S)-3-methyl-2-oxopentanoate + L-glutamate [RHEA:24801]
  L-leucine + 2-oxoglutarate = 4-methyl-2-oxopentanoate + L-glutamate [RHEA:18321]
  L-valine + 2-oxoglutarate = 3-methyl-2-oxobutanoate + L-glutamate [RHEA:24813]
